LPS core biosynthesis in Phytopseudomonas straminea

Class: Bacterial outer membrane biogenesis. Proteins placed by automatic annotation (unreviewed entries).

Member: D-glycero-beta-D-manno-heptose 1-phosphate adenylyltransferase (EC 2.7.7.70); D-glycero-beta-D-manno-heptose-7-phosphate kinase (EC 2.7.1.167). Genes: hldE (SAMN05216372_10941, A0A1I1Y1R2)
  D-glycero-beta-D-manno-heptose 1-phosphate + ATP + H(+) = ADP-D-glycero-beta-D-manno-heptose + diphosphate [RHEA:27465]
  D-glycero-beta-D-manno-heptose 7-phosphate + ATP = D-glycero-beta-D-manno-heptose 1,7-bisphosphate + ADP + H(+) [RHEA:27473]
Member: lipid IVA 3-deoxy-D-manno-octulosonic acid transferase (EC 2.4.99.12). Genes: SAMN05216372_10947 (A0A1I1XXY1)
  lipid IVA (E. coli) + CMP-3-deoxy-beta-D-manno-octulosonate = alpha-Kdo-(2->6)-lipid IVA (E. coli) + CMP + H(+) [RHEA:28066]
Other members. Genes: SAMN05216372_10925 (A0A1I1XY58)
